# Acarbose and validamycin biosynthesis - Ruminococcus albus
KEGG pathway ral00525
Organism: Ruminococcus albus (Prokaryotes > Bacteria > Clostridia > Ruminococcus)
Genes are placed on KEGG's reference pathway by orthology. The organism may not use every step.
Class: Metabolism > Biosynthesis of other secondary metabolites

## Reactions
D-Glucose 1-phosphate => dTDP-glucose. dTTP + D-Glucose 1-phosphate <=> Diphosphate + dTDP-glucose (R02328, EC 2.7.7.24). Catalysed by glucose-1-phosphate thymidylyltransferase: Rumal_0407, Rumal_3853.
dTDP-glucose => dTDP-4-oxo-6-deoxy-D-glucose. dTDP-glucose <=> dTDP-4-oxo-6-deoxy-D-glucose + H2O (R06513, EC 4.2.1.46). Catalysed by dTDP-glucose 4,6-dehydratase: Rumal_0409, Rumal_3856.

## Compounds on the reference map, across all species
D-Glucose 1-phosphate; dTDP-glucose; dTDP-4-amino-4,6-dideoxy-D-glucose; Acarbose; dTDP-4-oxo-6-deoxy-D-glucose; Validamycin A; 2-epi-5-epi-Valiolone; 2-epi-5-epi-Valiolone 7-phosphate; 5-epi-Valiolone 7-phosphate; 5-epi-Valiolone; 2-Keto-5-epi-valiolone; Valienone; Valienone 7-phosphate; Salbostatin; Cetoniacytone A; Validoxylamine A; alpha-D-Sedoheptulopyranose 7-phosphate; Acarbose 7IV-phosphate; 5-epi-Valiolol 7-phosphate; 1-epi-Valienol 7-phosphate; 1,7-Diphospho-1-epi-valienol; NDP-1-epi-valienol 7-phosphate; dTDP-acarviose-7-phosphate; 1-epi-Valienol 1-phosphate; NDP-1-epi-valienol; Salbostatin 6'-phosphate; Validamine 7-phosphate; Validone 7-phosphate; Validoxylamine A 7'-phosphate; 2-Amino-5-epi-valiolone; 2-Aminovalienone; Cetoniacytone B; Validamycin B; Valienol 1-phosphate; GDP-valienol; Valienol 7-phosphate

## Related pathways
Pentose phosphate pathway; Amino sugar and nucleotide sugar metabolism
